Ribosome biogenesis in eukaryotes - Arsenophonus endosymbiont of Aphis craccivora
KEGG pathway aed03008
Organism: Arsenophonus endosymbiont of Aphis craccivora (Prokaryotes > Bacteria > Enterobacteria > Arsenophonus)
Genes are placed on KEGG's reference pathway by orthology. The organism may not use every step.
Class: Genetic Information Processing > Translation

Ribosomes are the cellular factories responsible for making proteins. In eukaryotes, ribosome biogenesis involves the production and correct assembly of four rRNAs and about 80 ribosomal proteins. It requires hundreds of factors not present in the mature particle. In the absence of these proteins, ribosome biogenesis is stalled and cell growth is terminated even under optimal growth conditions. The primary pre-rRNA transcript is assembled into the 90S pre-ribosome, which contains both 40S and 60S assembly factors. Within this complex, the pre-rRNA is cleaved. pre-60S ribosomes are subjected to several sequential processing steps in the nucleoplasm involving numerous assembly intermediates before it is exported to the cytoplasm and matured into the 60S ribosomal subunit. The pre-40S ribosome is matured to the small ribosomal subunit in the cytoplasm by cleavage.

Genes:
  E3U36_00755: ribonuclease III [K03685; EC 3.1.26.3]
  E3U36_06900: oligoribonuclease [K13288; EC 3.1.-.-]
